Organism: Arcticibacter svalbardensis MN12-7. Proteins placed by automatic annotation (unreviewed entries).

Sub-pathway: AMP from IMP
Step 1 of 2: adenylosuccinate synthase (EC 6.3.4.4). Genes: purA (ADIARSV_0238, R9GXS6)
  IMP + L-aspartate + GTP = N(6)-(1,2-dicarboxyethyl)-AMP + GDP + phosphate + 2 H(+) [RHEA:15753]
Step 2 of 2: adenylosuccinate lyase (EC 4.3.2.2). Genes: ADIARSV_0980 (R9GVZ4)
  (2S)-2-[5-amino-1-(5-phospho-beta-D-ribosyl)imidazole-4-carboxamido]succinate = 5-amino-1-(5-phospho-beta-D-ribosyl)imidazole-4-carboxamide + fumarate [RHEA:23920]
  N(6)-(1,2-dicarboxyethyl)-AMP = fumarate + AMP [RHEA:16853]

Pathway: AMP biosynthesis via de novo pathway (purine metabolism) in Arcticibacter svalbardensis MN12-7.
